Pathway: ATP-dependent chromatin remodeling - Neofusicoccum parvum
KEGG pathway npa03082
Organism: Neofusicoccum parvum (Eukaryotes > Fungi > Ascomycetes > Dothideomycetes)
Genes are placed on KEGG's reference pathway by orthology. The organism may not use every step.
Class: Genetic Information Processing > Chromosome

Genes:
  UCRNP2_3874: putative chromatin remodelling complex atpase chain isw1 protein [K11654; EC 5.6.2.-]
  UCRNP2_7052: putative iswi chromatin-remodeling complex atpase isw2 protein [K11654; EC 5.6.2.-]
  UCRNP2_5946: putative cbf nf-y family transcription factor protein [K02326; EC 2.7.7.7]
  UCRNP2_1976: putative histone acetyltransferase type b subunit 2 protein [K10752]
  UCRNP2_6417: putative chromatin remodeling complex subunit protein [K11643; EC 5.6.2.-]
  UCRNP2_4759: putative histone deacetylase rpd3 protein [K06067; EC 3.5.1.98]
  UCRNP2_8063: putative histone deacetylase rpd3 protein [K06067; EC 3.5.1.98]
  UCRNP2_3288: putative swi-snf complex subunit protein [K11648]
  UCRNP2_800: putative rsc complex subunit protein [K11649]
  UCRNP2_9834: putative swi-snf complex subunit protein [K11650]
  UCRNP2_7604: putative snf2 family helicase atpase protein [K11665; EC 5.6.2.-]
  UCRNP2_4164: putative chromatin-remodeling complex subunit ies6 protein [K11667]
  UCRNP2_5354: putative ubiquitin carboxyl-terminal hydrolase protein [K05610; EC 3.4.19.12]
  UCRNP2_4377: putative ubiquitin carboxyl-terminal hydrolase 2 protein [K05610; EC 3.4.19.12]
  UCRNP2_3995: putative aaa family atpase protein [K04499; EC 5.6.2.4]
  UCRNP2_10340: putative aaa family atpase rvb2 protein [K11338; EC 5.6.2.3]
  UCRNP2_4162: putative chromatin remodeling complex subunit protein [K11672]
  UCRNP2_2400: putative chromatin remodeling complex subunit protein [K11673]
  UCRNP2_8062: putative ino80 chromatin remodeling complex protein [K11675]
  UCRNP2_8164: putative papa-1-like conserved region protein [K11676]
  UCRNP2_2063: putative transcription initiation factor subunit protein [K03140]
  UCRNP2_5133: putative actin protein [K11400]
  UCRNP2_9506: putative helicase swr1 protein [K11661; EC 5.6.2.-]
  UCRNP2_4006: putative dna methyltransferase 1-associated protein dmap1 protein [K11324]
  UCRNP2_3826: putative histone acetyltransferase subunit protein [K11341]
  UCRNP2_5441: putative signal protein [K11664]
  UCRNP2_5119: putative histone h2a protein [K11251]
  UCRNP2_1736: putative histone h2a protein [K11251]
  UCRNP2_25: putative actin family protein [K11662]
  UCRNP2_5086: putative hit finger domain protein [K11663]
  UCRNP2_3495: putative histone acetylase complex subunit paf400 protein [K08874]
  UCRNP2_742: putative histone acetylase complex subunit mrg15-2 protein [K11339]
  UCRNP2_2737: putative ct20 family protein [K11343]
  UCRNP2_5550: putative histone acetyltransferase complex component epl1 protein [K11322]
  UCRNP2_1522: putative histone acetyltransferase esa1 protein [K11304; EC 2.3.1.48]
  UCRNP2_7315: putative histone acetyltransferase protein [K11304; EC 2.3.1.48]
